Organism: Eragrostis curvula
Source: MapMan bin assignment (PLAZA 5.0)

Genes assigned to this bin (1):
- EJB05_17558

MapMan bin: RNA processing > RNA surveillance > exosome complex > EXO9 core complex > component RRP40
Identifier: 16.4.1.1.1
Parent bin: RNA processing > RNA surveillance > exosome complex > EXO9 core complex
